Organism: Herpetosiphon aurantiacus DSM 785. Proteins placed by automatic annotation (unreviewed entries).

Member: coproporphyrinogen III oxidase (coproporphyrin-forming) (EC 1.3.3.15). Genes: Haur_4659 (A9B1A3)
  coproporphyrinogen III + 3 O2 = coproporphyrin III + 3 H2O2 [RHEA:43436]

Pathway: protoheme biosynthesis (porphyrin-containing compound metabolism) in Herpetosiphon aurantiacus DSM 785.
